Organism: Dietzia lutea. Proteins placed by automatic annotation (unreviewed entries).

Sub-pathway: XMP from IMP
Step 1 of 1: IMP dehydrogenase (EC 1.1.1.205). Genes: guaB (A6035_04435, A0A2S1R5I0)
  IMP + NAD(+) + H2O = XMP + NADH + H(+) [RHEA:11708]

Pathway: XMP biosynthesis via de novo pathway (purine metabolism) in Dietzia lutea.
